Clusters of the STRING functional association network
Organism: Solanum tuberosum

Alpha-galactosidase activity, and Galactinol-sucrose galactosyltransferase activity: M0ZRR7_SOLTU, M1AI33_SOLTU, M1B8D6_SOLTU, M1C0U7_SOLTU, M1C4W2_SOLTU, M1CDE0_SOLTU, InvCD111
Galactinol-sucrose galactosyltransferase activity, and Glycosyl hydrolases family 32 C terminal: M1ALJ6_SOLTU, M1AUJ1_SOLTU, M1D1S9_SOLTU, M1DFM8_SOLTU, M1DRN9_SOLTU
Mixed, incl. Zinc finger, SIAH-type, and Glycosyl hydrolase family 32, C-terminal: M0ZH33_SOLTU, M0ZU30_SOLTU, M0ZUF4_SOLTU, M0ZW39_SOLTU, M0ZYP1_SOLTU, M1A291_SOLTU, M1AHX6_SOLTU, M1AJW8_SOLTU, M1AZM0_SOLTU, M1BWA5_SOLTU, M1CPA7_SOLTU, M1CRG3_SOLTU, M1D0K1_SOLTU, M1D0K3_SOLTU, M1D0K4_SOLTU, M1DBG2_SOLTU, M1E0F0_SOLTU
Mixed, incl. Glycosyl hydrolases family 32 C terminal, and Glycosyl hydrolases family 32: M1AHX6_SOLTU, M1CPA7_SOLTU, M1D0K1_SOLTU, M1D0K3_SOLTU, M1D0K4_SOLTU, M1E0F0_SOLTU
Zinc finger, SIAH-type, and Glycoside hydrolase family 9, His active site: M0ZH33_SOLTU, M0ZU30_SOLTU, M0ZUF4_SOLTU, M0ZW39_SOLTU, M1A291_SOLTU, M1BWA5_SOLTU
Mixed, incl. Plastid transcription, and Carbohydrate kinase PfkB: M0ZWB3_SOLTU, CITRX, M1AB72_SOLTU, M1ABC6_SOLTU, M1AYW2_SOLTU, M1B362_SOLTU, M1B3E4_SOLTU, M1B501_SOLTU, M1B8A5_SOLTU, M1B9N7_SOLTU, M1BLB3_SOLTU, M1BR03_SOLTU, M1BRI1_SOLTU, M1BTG0_SOLTU, M1BW58_SOLTU, M1C0Z8_SOLTU, M1C9K4_SOLTU, M1CA70_SOLTU, M1CD17_SOLTU, M1CEW8_SOLTU, M1CG81_SOLTU, M1CID3_SOLTU, M1CLY2_SOLTU, M1CPQ7_SOLTU, M1CQW1_SOLTU, M1CWF4_SOLTU, M1D2T7_SOLTU, M1D3N1_SOLTU
Plastid-encoded plastid RNA polymerase complex, and Chloroplast nucleoid: CITRX, M1AB72_SOLTU, M1ABC6_SOLTU, M1AYW2_SOLTU, M1B362_SOLTU, M1B3E4_SOLTU, M1B501_SOLTU, M1B8A5_SOLTU, M1B9N7_SOLTU, M1BLB3_SOLTU, M1BW58_SOLTU, M1CA70_SOLTU, M1CID3_SOLTU, M1CLY2_SOLTU, M1CPQ7_SOLTU, M1CQW1_SOLTU, M1CWF4_SOLTU
Plastid-encoded plastid RNA polymerase complex, and PGBD superfamily: CITRX, M1ABC6_SOLTU, M1AYW2_SOLTU, M1B8A5_SOLTU, M1BLB3_SOLTU, M1BW58_SOLTU, M1CA70_SOLTU, M1CPQ7_SOLTU, M1CQW1_SOLTU, M1CWF4_SOLTU
Plastid-encoded plastid RNA polymerase complex: CITRX, M1AYW2_SOLTU, M1B8A5_SOLTU, M1BW58_SOLTU, M1CQW1_SOLTU
Mixed, incl. Thioredoxin-like fold domain-containing protein MRL7/MRL7L, and Ribokinase/fructokinase: M1B362_SOLTU, M1B3E4_SOLTU, M1B501_SOLTU, M1CID3_SOLTU, M1CLY2_SOLTU
Carbohydrate kinase PfkB, and Putative pre-16S rRNA nuclease: M0ZWB3_SOLTU, M1BR03_SOLTU, M1BRI1_SOLTU, M1BTG0_SOLTU, M1C0Z8_SOLTU, M1C9K4_SOLTU, M1CD17_SOLTU, M1CEW8_SOLTU, M1CG81_SOLTU, M1D2T7_SOLTU, M1D3N1_SOLTU
Carbohydrate kinase PfkB, and Gfo/Idh/MocA-like oxidoreductase, N-terminal: M1BR03_SOLTU, M1BRI1_SOLTU, M1BTG0_SOLTU, M1CD17_SOLTU, M1D2T7_SOLTU, M1D3N1_SOLTU
Mixed, incl. mRNA decay by 5 to 3 exoribonuclease, and NUDIX domain: M0ZJL8_SOLTU, M0ZJN3_SOLTU, M0ZMJ3_SOLTU, M0ZP48_SOLTU, M0ZT36_SOLTU, M0ZX01_SOLTU, M0ZY15_SOLTU, M0ZY29_SOLTU, M1A348_SOLTU, M1A5E2_SOLTU, M1A631_SOLTU, M1A633_SOLTU, M1A657_SOLTU, M1A6X7_SOLTU, M1ACX5_SOLTU, M1AHB6_SOLTU, M1AI46_SOLTU, M1AIT0_SOLTU, M1AL43_SOLTU, M1AP32_SOLTU, M1AP33_SOLTU, M1AQK1_SOLTU, M1AT38_SOLTU, M1AUM7_SOLTU, M1AVK1_SOLTU, M1B0L5_SOLTU, M1B476_SOLTU, M1B5F5_SOLTU, M1B6H3_SOLTU, M1B7Y7_SOLTU, M1BCI6_SOLTU, M1BCK2_SOLTU, M1BF40_SOLTU, M1BIL7_SOLTU, M1C4H4_SOLTU, M1C649_SOLTU, M1C6P6_SOLTU, M1C8N0_SOLTU, M1CA85_SOLTU, M1CJ30_SOLTU, M1CJ32_SOLTU, M1CKS7_SOLTU, M1CT57_SOLTU, M1CUK4_SOLTU, M1CUK5_SOLTU, M1CWI9_SOLTU, M1D145_SOLTU, M1D5P2_SOLTU, M1DMM2_SOLTU, M1E095_SOLTU
Mixed, incl. mRNA decay by 5 to 3 exoribonuclease, and NUDIX domain: M0ZJL8_SOLTU, M0ZJN3_SOLTU, M0ZMJ3_SOLTU, M0ZP48_SOLTU, M0ZT36_SOLTU, M0ZX01_SOLTU, M0ZY15_SOLTU, M0ZY29_SOLTU, M1A5E2_SOLTU, M1A631_SOLTU, M1A633_SOLTU, M1A657_SOLTU, M1A6X7_SOLTU, M1ACX5_SOLTU, M1AHB6_SOLTU, M1AI46_SOLTU, M1AIT0_SOLTU, M1AL43_SOLTU, M1AP33_SOLTU, M1AQK1_SOLTU, M1AUM7_SOLTU, M1AVK1_SOLTU, M1B0L5_SOLTU, M1B476_SOLTU, M1B5F5_SOLTU, M1B6H3_SOLTU, M1BCI6_SOLTU, M1BCK2_SOLTU, M1BF40_SOLTU, M1BIL7_SOLTU, M1C4H4_SOLTU, M1C649_SOLTU, M1C6P6_SOLTU, M1C8N0_SOLTU, M1CA85_SOLTU, M1CJ30_SOLTU, M1CJ32_SOLTU, M1CKS7_SOLTU, M1CT57_SOLTU, M1CUK4_SOLTU, M1CUK5_SOLTU, M1CWI9_SOLTU, M1D145_SOLTU, M1D5P2_SOLTU, M1DMM2_SOLTU
Mixed, incl. mRNA decay by 5 to 3 exoribonuclease, and CTP synthase activity: M0ZJL8_SOLTU, M0ZJN3_SOLTU, M0ZMJ3_SOLTU, M0ZP48_SOLTU, M0ZT36_SOLTU, M0ZX01_SOLTU, M0ZY15_SOLTU, M0ZY29_SOLTU, M1A5E2_SOLTU, M1A631_SOLTU, M1A633_SOLTU, M1A657_SOLTU, M1A6X7_SOLTU, M1ACX5_SOLTU, M1AHB6_SOLTU, M1AI46_SOLTU, M1AL43_SOLTU, M1AP33_SOLTU, M1AQK1_SOLTU, M1AUM7_SOLTU, M1AVK1_SOLTU, M1B0L5_SOLTU, M1B476_SOLTU, M1B5F5_SOLTU, M1B6H3_SOLTU, M1BCI6_SOLTU, M1BCK2_SOLTU, M1BF40_SOLTU, M1BIL7_SOLTU, M1C4H4_SOLTU, M1C649_SOLTU, M1C8N0_SOLTU, M1CA85_SOLTU, M1CJ30_SOLTU, M1CJ32_SOLTU, M1CT57_SOLTU, M1CUK4_SOLTU, M1CUK5_SOLTU, M1CWI9_SOLTU, M1D5P2_SOLTU
Mixed, incl. mRNA decay by 5 to 3 exoribonuclease, and Diphosphoinositol polyphosphate phosphohydrolase-like, NUDIX domain: M0ZJL8_SOLTU, M0ZJN3_SOLTU, M0ZMJ3_SOLTU, M0ZP48_SOLTU, M0ZT36_SOLTU, M0ZX01_SOLTU, M0ZY15_SOLTU, M0ZY29_SOLTU, M1A5E2_SOLTU, M1A631_SOLTU, M1A633_SOLTU, M1A657_SOLTU, M1AHB6_SOLTU, M1AI46_SOLTU, M1AL43_SOLTU, M1AP33_SOLTU, M1AQK1_SOLTU, M1AUM7_SOLTU, M1AVK1_SOLTU, M1B476_SOLTU, M1B6H3_SOLTU, M1BCI6_SOLTU, M1BCK2_SOLTU, M1BF40_SOLTU, M1BIL7_SOLTU, M1C4H4_SOLTU, M1C649_SOLTU, M1C8N0_SOLTU, M1CA85_SOLTU, M1CJ30_SOLTU, M1CJ32_SOLTU, M1CT57_SOLTU, M1CUK4_SOLTU, M1CWI9_SOLTU
mRNA decay by 5 to 3 exoribonuclease, and NUDIX hydrolase-like domain superfamily: M0ZJL8_SOLTU, M0ZJN3_SOLTU, M0ZMJ3_SOLTU, M0ZP48_SOLTU, M0ZT36_SOLTU, M0ZX01_SOLTU, M0ZY15_SOLTU, M0ZY29_SOLTU, M1A5E2_SOLTU, M1A631_SOLTU, M1A633_SOLTU, M1A657_SOLTU, M1AHB6_SOLTU, M1AI46_SOLTU, M1AL43_SOLTU, M1AP33_SOLTU, M1AQK1_SOLTU, M1AUM7_SOLTU, M1B476_SOLTU, M1B6H3_SOLTU, M1BCI6_SOLTU, M1BIL7_SOLTU, M1C8N0_SOLTU, M1CA85_SOLTU, M1CJ30_SOLTU, M1CJ32_SOLTU, M1CT57_SOLTU, M1CWI9_SOLTU
mRNA decay by 5 to 3 exoribonuclease, and FDF domain: M0ZJL8_SOLTU, M0ZJN3_SOLTU, M0ZMJ3_SOLTU, M0ZP48_SOLTU, M0ZT36_SOLTU, M0ZX01_SOLTU, M0ZY15_SOLTU, M0ZY29_SOLTU, M1A5E2_SOLTU, M1A631_SOLTU, M1A633_SOLTU, M1A657_SOLTU, M1AHB6_SOLTU, M1AI46_SOLTU, M1AQK1_SOLTU, M1AUM7_SOLTU, M1B476_SOLTU, M1B6H3_SOLTU, M1BCI6_SOLTU, M1CA85_SOLTU, M1CT57_SOLTU
Mixed, incl. Deadenylation-independent decapping of nuclear-transcribed mRNA, and Acetyl-CoA carboxylase, alpha subunit: M0ZJL8_SOLTU, M0ZJN3_SOLTU, M0ZP48_SOLTU, M0ZT36_SOLTU, M0ZX01_SOLTU, M0ZY15_SOLTU, M0ZY29_SOLTU, M1A5E2_SOLTU, M1A631_SOLTU, M1A633_SOLTU, M1A657_SOLTU, M1AHB6_SOLTU, M1AQK1_SOLTU, M1AUM7_SOLTU, M1B6H3_SOLTU, M1BCI6_SOLTU
Deadenylation-independent decapping of nuclear-transcribed mRNA, and Acetyl-CoA carboxylase, alpha subunit: M0ZJL8_SOLTU, M0ZJN3_SOLTU, M0ZP48_SOLTU, M0ZY15_SOLTU, M1A5E2_SOLTU, M1A631_SOLTU, M1AHB6_SOLTU, M1AQK1_SOLTU, M1AUM7_SOLTU, M1B6H3_SOLTU, M1BCI6_SOLTU
Dcp1-like decapping family, and D-aminoacyl-tRNA deacylase: M0ZP48_SOLTU, M1A5E2_SOLTU, M1A631_SOLTU, M1AHB6_SOLTU, M1B6H3_SOLTU
RNA-binding protein ZFP36-like: M0ZIU1_SOLTU, M1ALF9_SOLTU, M1AT95_SOLTU, M1B4U5_SOLTU, M1B4U7_SOLTU, M1C8I4_SOLTU, M1CEA9_SOLTU, M1D0A8_SOLTU, M1D0E8_SOLTU, M1DEK0_SOLTU, M1DT58_SOLTU
RNA-binding protein ZFP36-like: M0ZIU1_SOLTU, M1ALF9_SOLTU, M1AT95_SOLTU, M1B4U7_SOLTU, M1D0E8_SOLTU, M1DT58_SOLTU
RNA-binding protein ZFP36-like: M1B4U5_SOLTU, M1C8I4_SOLTU, M1CEA9_SOLTU, M1D0A8_SOLTU, M1DEK0_SOLTU
Mixed, incl. Zinc finger C-x8-C-x5-C-x3-H type (and similar), and Dehydration-responsive element-binding protein 1A-I: M0ZNU2_SOLTU, M1A793_SOLTU, M1CQA5_SOLTU, M1DKV5_SOLTU, M1DR17_SOLTU
CCR4-NOT complex, and Pumilio-like repeats: M0ZG75_SOLTU, M0ZG79_SOLTU, M0ZGS9_SOLTU, M0ZGY9_SOLTU, M0ZKN8_SOLTU, M0ZKN9_SOLTU, M0ZKP0_SOLTU, CHTA3, M0ZMH1_SOLTU, M0ZS10_SOLTU, M0ZV33_SOLTU, M0ZWY6_SOLTU, M0ZYL9_SOLTU, M0ZYM0_SOLTU, M1A440_SOLTU, M1A441_SOLTU, M1A4L1_SOLTU, M1A5F6_SOLTU, M1ADX6_SOLTU, M1AKD0_SOLTU, M1AL97_SOLTU, M1AS66_SOLTU, M1ATE6_SOLTU, M1AUX4_SOLTU, CEVI16, M1B3X6_SOLTU, M1B544_SOLTU, M1B5A2_SOLTU, M1B9C7_SOLTU, M1BA66_SOLTU, M1BCP0_SOLTU, M1BFL4_SOLTU, M1BI13_SOLTU, M1BIE4_SOLTU, M1BIE5_SOLTU, M1BQ19_SOLTU, M1BQD1_SOLTU, M1BXZ0_SOLTU, M1C3D9_SOLTU, M1C7W2_SOLTU, M1C9M7_SOLTU, M1C9S6_SOLTU, M1CC90_SOLTU, M1CEC6_SOLTU, M1CJU1_SOLTU, M1CRU3_SOLTU, M1CY53_SOLTU, M1CZ19_SOLTU, M1CZ58_SOLTU, M1D1S1_SOLTU, M1D604_SOLTU, M1D6I2_SOLTU, M1DB17_SOLTU, M1DHW7_SOLTU, M1DJC7_SOLTU, M1DNT0_SOLTU, M1DV14_SOLTU, M1DZB9_SOLTU
CCR4-NOT complex, and Endonuclease/Exonuclease/phosphatase family: M0ZG75_SOLTU, M0ZG79_SOLTU, M0ZGS9_SOLTU, M0ZGY9_SOLTU, M0ZKN8_SOLTU, M0ZKN9_SOLTU, M0ZKP0_SOLTU, CHTA3, M0ZMH1_SOLTU, M0ZS10_SOLTU, M0ZV33_SOLTU, M0ZWY6_SOLTU, M0ZYL9_SOLTU, M0ZYM0_SOLTU, M1A440_SOLTU, M1A441_SOLTU, M1A4L1_SOLTU, M1A5F6_SOLTU, M1ADX6_SOLTU, M1AKD0_SOLTU, M1AL97_SOLTU, M1AS66_SOLTU, M1ATE6_SOLTU, M1AUX4_SOLTU, CEVI16, M1B3X6_SOLTU, M1B544_SOLTU, M1B5A2_SOLTU, M1B9C7_SOLTU, M1BA66_SOLTU, M1BCP0_SOLTU, M1BFL4_SOLTU, M1BIE4_SOLTU, M1BIE5_SOLTU, M1BQ19_SOLTU, M1BQD1_SOLTU, M1C3D9_SOLTU, M1C9M7_SOLTU, M1C9S6_SOLTU, M1CC90_SOLTU, M1CJU1_SOLTU, M1CRU3_SOLTU, M1CY53_SOLTU, M1CZ19_SOLTU, M1D1S1_SOLTU, M1D604_SOLTU, M1D6I2_SOLTU, M1DB17_SOLTU, M1DHW7_SOLTU, M1DJC7_SOLTU, M1DNT0_SOLTU, M1DV14_SOLTU, M1DZB9_SOLTU
CCR4-NOT complex: M0ZG75_SOLTU, M0ZG79_SOLTU, M0ZGS9_SOLTU, M0ZGY9_SOLTU, M0ZKN8_SOLTU, M0ZKN9_SOLTU, M0ZS10_SOLTU, M0ZV33_SOLTU, M0ZYL9_SOLTU, M0ZYM0_SOLTU, M1A440_SOLTU, M1A441_SOLTU, M1A4L1_SOLTU, M1ADX6_SOLTU, M1AKD0_SOLTU, M1AL97_SOLTU, M1AS66_SOLTU, M1ATE6_SOLTU, M1AUX4_SOLTU, M1B3X6_SOLTU, M1B544_SOLTU, M1B5A2_SOLTU, M1B9C7_SOLTU, M1BA66_SOLTU, M1BCP0_SOLTU, M1BFL4_SOLTU, M1BIE4_SOLTU, M1BIE5_SOLTU, M1BQD1_SOLTU, M1C3D9_SOLTU, M1C9M7_SOLTU, M1C9S6_SOLTU, M1CC90_SOLTU, M1CRU3_SOLTU, M1CY53_SOLTU, M1CZ19_SOLTU, M1D1S1_SOLTU, M1D604_SOLTU, M1D6I2_SOLTU, M1DHW7_SOLTU, M1DJC7_SOLTU, M1DNT0_SOLTU, M1DV14_SOLTU, M1DZB9_SOLTU
CCR4-NOT complex: M0ZG75_SOLTU, M0ZG79_SOLTU, M0ZGS9_SOLTU, M0ZGY9_SOLTU, M0ZKN8_SOLTU, M0ZKN9_SOLTU, M0ZV33_SOLTU, M0ZYL9_SOLTU, M0ZYM0_SOLTU, M1A4L1_SOLTU, M1ADX6_SOLTU, M1AKD0_SOLTU, M1AL97_SOLTU, M1AS66_SOLTU, M1ATE6_SOLTU, M1AUX4_SOLTU, M1B3X6_SOLTU, M1B544_SOLTU, M1B5A2_SOLTU, M1B9C7_SOLTU, M1BA66_SOLTU, M1BCP0_SOLTU, M1BFL4_SOLTU, M1BIE4_SOLTU, M1BIE5_SOLTU, M1BQD1_SOLTU, M1C3D9_SOLTU, M1C9M7_SOLTU, M1CRU3_SOLTU, M1CY53_SOLTU, M1CZ19_SOLTU, M1D1S1_SOLTU, M1D604_SOLTU, M1D6I2_SOLTU, M1DHW7_SOLTU, M1DJC7_SOLTU, M1DNT0_SOLTU, M1DV14_SOLTU, M1DZB9_SOLTU
CCR4-NOT complex: M0ZG79_SOLTU, M0ZGS9_SOLTU, M0ZGY9_SOLTU, M0ZKN8_SOLTU, M0ZKN9_SOLTU, M0ZV33_SOLTU, M0ZYL9_SOLTU, M0ZYM0_SOLTU, M1ADX6_SOLTU, M1AS66_SOLTU, M1ATE6_SOLTU, M1AUX4_SOLTU, M1B3X6_SOLTU, M1B5A2_SOLTU, M1B9C7_SOLTU, M1BCP0_SOLTU, M1BFL4_SOLTU, M1BIE5_SOLTU, M1BQD1_SOLTU, M1C3D9_SOLTU, M1C9M7_SOLTU, M1CRU3_SOLTU, M1CY53_SOLTU, M1CZ19_SOLTU, M1D1S1_SOLTU, M1D604_SOLTU, M1D6I2_SOLTU, M1DHW7_SOLTU, M1DJC7_SOLTU, M1DNT0_SOLTU, M1DV14_SOLTU, M1DZB9_SOLTU
CCR4-NOT complex: M0ZG79_SOLTU, M0ZGY9_SOLTU, M0ZKN8_SOLTU, M0ZKN9_SOLTU, M0ZV33_SOLTU, M0ZYL9_SOLTU, M0ZYM0_SOLTU, M1ATE6_SOLTU, M1B3X6_SOLTU, M1B5A2_SOLTU, M1B9C7_SOLTU, M1BCP0_SOLTU, M1BFL4_SOLTU, M1BIE5_SOLTU, M1C3D9_SOLTU, M1C9M7_SOLTU, M1CY53_SOLTU, M1CZ19_SOLTU, M1D1S1_SOLTU, M1D604_SOLTU, M1D6I2_SOLTU, M1DHW7_SOLTU, M1DJC7_SOLTU, M1DNT0_SOLTU, M1DV14_SOLTU
CCR4-NOT complex: M0ZG79_SOLTU, M0ZGY9_SOLTU, M0ZKN8_SOLTU, M0ZKN9_SOLTU, M0ZV33_SOLTU, M0ZYL9_SOLTU, M0ZYM0_SOLTU, M1ATE6_SOLTU, M1B3X6_SOLTU, M1B5A2_SOLTU, M1B9C7_SOLTU, M1BFL4_SOLTU, M1C9M7_SOLTU, M1CY53_SOLTU, M1CZ19_SOLTU, M1D1S1_SOLTU, M1D604_SOLTU, M1D6I2_SOLTU, M1DNT0_SOLTU, M1DV14_SOLTU
CCR4-NOT complex: M0ZG79_SOLTU, M0ZGY9_SOLTU, M0ZKN9_SOLTU, M0ZV33_SOLTU, M0ZYL9_SOLTU, M0ZYM0_SOLTU, M1ATE6_SOLTU, M1B9C7_SOLTU, M1BFL4_SOLTU, M1CY53_SOLTU, M1CZ19_SOLTU, M1D1S1_SOLTU, M1D604_SOLTU, M1DNT0_SOLTU, M1DV14_SOLTU
CCR4-NOT complex: M0ZG79_SOLTU, M0ZGY9_SOLTU, M0ZYL9_SOLTU, M0ZYM0_SOLTU, M1ATE6_SOLTU, M1B9C7_SOLTU, M1BFL4_SOLTU, M1CZ19_SOLTU, M1D1S1_SOLTU, M1DNT0_SOLTU
CCR4-NOT transcription complex subunit 11, and Not2/Not3/Not5: M0ZGY9_SOLTU, M0ZYL9_SOLTU, M0ZYM0_SOLTU, M1CZ19_SOLTU, M1D1S1_SOLTU
CCR4-NOT transcription complex subunit 7/8/Pop2, and BPM, C-terminal: M0ZMH1_SOLTU, M0ZWY6_SOLTU, M1A5F6_SOLTU, M1BQ19_SOLTU, M1DB17_SOLTU
Pumilio-like repeats: M1BI13_SOLTU, M1BXZ0_SOLTU, M1C7W2_SOLTU, M1CEC6_SOLTU, M1CZ58_SOLTU
Mixed, incl. Thiamine metabolic process, and Vitamin B6 metabolism: M0ZKF1_SOLTU, M0ZYC4_SOLTU, M1A141_SOLTU, M1A143_SOLTU, M1A3Z1_SOLTU, M1A630_SOLTU, M1A9Y2_SOLTU, M1AE51_SOLTU, M1AG83_SOLTU, M1AQ06_SOLTU, M1AQF1_SOLTU, M1ARF2_SOLTU, M1ASY7_SOLTU, M1AT14_SOLTU, M1AT33_SOLTU, M1B7L1_SOLTU, M1BBA9_SOLTU, M1BBB0_SOLTU, M1BL45_SOLTU, M1BNC6_SOLTU, M1BNM0_SOLTU, THI1, M1BSR8_SOLTU, M1C471_SOLTU, M1C722_SOLTU, M1C779_SOLTU, M1CA87_SOLTU, M1CCH2_SOLTU, M1CL96_SOLTU, M1CLJ3_SOLTU, M1CLV7_SOLTU, M1CUR1_SOLTU, M1CWB1_SOLTU, M1CZB0_SOLTU, M1DEC6_SOLTU, M1DLQ4_SOLTU, M1DQ50_SOLTU
Mixed, incl. Vitamin B6 metabolism, and SGNH hydrolase-type esterase domain: M0ZKF1_SOLTU, M1A143_SOLTU, M1A3Z1_SOLTU, M1A630_SOLTU, M1A9Y2_SOLTU, M1AE51_SOLTU, M1AQ06_SOLTU, M1AQF1_SOLTU, M1ARF2_SOLTU, M1ASY7_SOLTU, M1AT33_SOLTU, M1BBA9_SOLTU, M1BBB0_SOLTU, M1BL45_SOLTU, M1BNC6_SOLTU, M1BNM0_SOLTU, M1C471_SOLTU, M1C779_SOLTU, M1CA87_SOLTU, M1CWB1_SOLTU, M1CZB0_SOLTU
SGNH hydrolase-type esterase domain, and Glutaredoxin subgroup: M1AQ06_SOLTU, M1AQF1_SOLTU, M1ARF2_SOLTU, M1ASY7_SOLTU, M1AT33_SOLTU, M1BBA9_SOLTU, M1BNC6_SOLTU, M1BNM0_SOLTU, M1C471_SOLTU, M1C779_SOLTU, M1CWB1_SOLTU
